MapMan bin: Protein homeostasis > protein quality control > smallHsp holdase chaperone activities > class-PX protein
Species: Zea mays
Database: MapMan bin assignment (MapMan store resource 537)
Identifier: 19.1.8.10
Parent bin: Protein homeostasis > protein quality control > smallHsp holdase chaperone activities

Genes assigned to this bin (1):
- LOC100284139 (17.4 kDa class I heat shock protein 3)
